Pectobacterium brasiliense IPO:4057 NAK:249
===========================================

Carbohydrate-active enzymes of this genome, by CAZy family (locus or protein name [GenBank protein]).
Taxonomy ID: 180957
Lineage: cellular organisms; Bacteria; Pseudomonadati; Pseudomonadota; Gammaproteobacteria; Enterobacterales; Pectobacteriaceae; Pectobacterium
Glycoside Hydrolases (GH) in 55 proteins; GlycosylTransferases (GT) in 36 proteins; Polysaccharide Lyases (PL) in 15 proteins; Carbohydrate Esterases (CE) in 7 proteins; Carbohydrate-Binding Modules (CBM) in 11 proteins

GH1 (10): H5A39_07485 (AscB) [QSD45441.1]; H5A39_13480 [QSD42419.1]; H5A39_03925 [QSD44808.1]; H5A39_12975 [QSD42330.1]; H5A39_12865 [QSD42308.1]; H5A39_18420 (AscB) [QSD43332.1]; H5A39_08985 [QSD45715.1]; H5A39_00330 [QSD44157.1]; H5A39_16970 [QSD43063.1]; H5A39_04045 [QSD44830.1]
GH2 (1): H5A39_13060 [QSD42343.1]
GH3 (2): H5A39_18670 (NagZ) [QSD43379.1]; H5A39_14090 (BglX) [QSD42532.1]
GH4 (1): H5A39_20985 [QSD43799.1]
GH5+CBM3 (1): H5A39_17870 [QSD43229.1]
GH8 (1): H5A39_03735 (BcsZ) [QSD44774.1]
GH12 (1): H5A39_13870 [QSD42491.1]
GH13 (1): H5A39_19855 (TreC) [QSD46433.1]
GH23 (4): H5A39_14145 [QSD42542.1]; H5A39_01400 (SltY) [QSD44351.1]; H5A39_10570 (MltC) [QSD46008.1]; H5A39_21155 (MltF) [QSD43832.1]
GH23+CBM50+CBM50 (1): H5A39_21610 (MltD) [QSD43911.1]
GH24 (1): H5A39_08725 [QSD45668.1]
GH28 (4): H5A39_20390 [QSD43688.1]; H5A39_11175 [QSD46112.1]; H5A39_11680 [QSD42091.1]; H5A39_22575 [QSD44068.1]
GH31 (1): H5A39_17930 [QSD43241.1]
GH32 (1): H5A39_06455 [QSD45253.1]
GH33 (1): H5A39_00700 [QSD44224.1]
GH36 (1): H5A39_08140 [QSD45555.1]
GH42 (1): H5A39_20720 [QSD43749.1]
GH43 (1): H5A39_00870 [QSD46217.1]
GH43+CBM91 (2): H5A39_01135 [QSD44303.1]; H5A39_17110 [QSD43088.1]
GH53 (1): H5A39_20715 [QSD43748.1]
GH53+CBM13 (1): H5A39_08970 [QSD45713.1]
GH73 (1): H5A39_19180 (FlgJ) [QSD43477.1]
GH77 (1): H5A39_02675 (MalQ) [QSD44581.1]
GH102 (1): H5A39_10790 (MltA) [QSD46043.1]
GH103 (2): H5A39_19460 [QSD43522.1]; H5A39_11120 (MltB) [QSD46102.1]
GH104 (1): H5A39_08830 [QSD45687.1]
GH105 (2): H5A39_00620 [QSD44209.1]; H5A39_22605 [QSD44074.1]
GH186 (1): H5A39_18845 [QSD43413.1]
GHnc (7): H5A39_19055 [QSD43453.1]; H5A39_09790 [QSD46317.1]; H5A39_10215 [QSD45943.1]; H5A39_10265 [QSD45952.1]; H5A39_13720 [QSD42464.1]; H5A39_09720 [QSD46316.1]; H5A39_18725 (MltG) [QSD43390.1]
GT2 (9): H5A39_12815 [QSD42298.1]; H5A39_17490 [QSD43160.1]; H5A39_04305 [QSD44874.1]; H5A39_05305 [QSD46278.1]; H5A39_03725 (BcsA) [QSD44772.1]; H5A39_12765 [QSD42288.1]; H5A39_09560 [QSD45824.1]; H5A39_20550 (ArnC) [QSD43716.1]; H5A39_18840 (MdoH) [QSD43412.1]
GT4 (5): H5A39_09565 [QSD46313.1]; H5A39_09570 [QSD45825.1]; H5A39_12780 [QSD42291.1]; H5A39_12785 [QSD42292.1]; H5A39_12790 [QSD42293.1]
GT5 (1): H5A39_02710 (GlgA) [QSD44588.1]
GT9 (4): H5A39_05325 (RfaF) [QSD45051.1]; H5A39_05315 (RfaQ) [QSD45049.1]; H5A39_05320 (RfaC) [QSD45050.1]; H5A39_05290 [QSD45046.1]
GT19 (1): H5A39_11000 (LpxB) [QSD46081.1]
GT26 (1): H5A39_02980 (RffM) [QSD44635.1]
GT28 (1): H5A39_00980 (MurG) [QSD44274.1]
GT30 (1): H5A39_05300 (WaaA) [QSD45047.1]
GT35 (2): H5A39_02705 (GlgP) [QSD44587.1]; H5A39_02680 (MalP) [QSD44582.1]
GT41 (1): H5A39_19075 [QSD43457.1]
GT51 (3): H5A39_21460 (MrcB) [QSD43885.1]; H5A39_02490 (MrcA) [QSD44544.1]; H5A39_06210 (MtgA) [QSD45208.1]
GT56 (1): H5A39_02990 [QSD44637.1]
GT81 (1): H5A39_16475 [QSD42973.1]
GT83 (1): H5A39_20535 (ArnT) [QSD43713.1]
GT119 (2): H5A39_12085 (MrdB) [QSD42165.1]; H5A39_00985 (FtsW) [QSD44275.1]
GT120 (1): H5A39_02985 (WzyE) [QSD44636.1]
GT121 (1): H5A39_05310 [QSD45048.1]
PL1 (6): H5A39_02350 [QSD44521.1]; H5A39_20395 [QSD43689.1]; H5A39_02345 [QSD44520.1]; H5A39_02340 [QSD44519.1]; H5A39_13110 [QSD42352.1]; H5A39_02335 [QSD44518.1]
PL2 (2): H5A39_17150 [QSD43096.1]; H5A39_15745 [QSD42837.1]
PL3 (2): H5A39_11170 [QSD46111.1]; H5A39_17200 [QSD43105.1]
PL4 (1): H5A39_08425 [QSD45610.1]
PL9 (2): H5A39_04365 [QSD44885.1]; H5A39_15065 [QSD42711.1]
PL22 (1): H5A39_15620 [QSD42814.1]
PL38 (1): H5A39_06215 [QSD45209.1]
CE4 (1): H5A39_08305 (PuuE) [QSD45587.1]
CE8 (2): H5A39_21125 [QSD43826.1]; H5A39_05000 [QSD44996.1]
CE9 (1): H5A39_12235 (NagA) [QSD46353.1]
CE11 (1): H5A39_00950 (LpxC) [QSD46218.1]
CE12 (1): H5A39_21120 [QSD43825.1]
CE12+CBM109 (1): H5A39_16945 [QSD43059.1]
CBM32 (1): H5A39_08015 [QSD45534.1]
CBM48+GH13 (1): H5A39_02720 (GlgX) [QSD44590.1]
CBM50 (1): H5A39_22440 (NlpD) [QSD44043.1]
CBM50+CBM50 (1): H5A39_01580 (AmiB) [QSD44384.1]
CBM63 (1): H5A39_16725 [QSD43017.1]